Organism: Solirubrobacter pauli. Proteins placed by automatic annotation (unreviewed entries).

Member: trehalose-phosphatase (EC 3.1.3.12). Genes: C8N24_2459 (A0A660LC12)
  alpha,alpha-trehalose 6-phosphate + H2O = alpha,alpha-trehalose + phosphate [RHEA:23420]
Other members. Genes: C8N24_3022 (A0A660LDQ2)

Pathway: trehalose biosynthesis (glycan biosynthesis) in Solirubrobacter pauli.
